Organism: Lachnospira multipara. Proteins placed by automatic annotation (unreviewed entries).

Sub-pathway: biotin from 7,8-diaminononanoate
Step 2 of 2: biotin synthase (EC 2.8.1.6). Genes: bioB (SAMN05216537_106143, A0A1H5U896)
  (4R,5S)-dethiobiotin + (sulfur carrier)-SH + 2 reduced [2Fe-2S]-[ferredoxin] + 2 S-adenosyl-L-methionine = (sulfur carrier)-H + biotin + 2 5'-deoxyadenosine + 2 L-methionine + 2 oxidized [2Fe-2S]-[ferredoxin] [RHEA:22060]

Pathway: biotin biosynthesis (cofactor biosynthesis) in Lachnospira multipara.
